Organism: Oryza sativa ssp. japonica
Source: MapMan bin assignment (PLAZA 5.0)

Genes assigned to this bin (1):
- LOC4352028 (phosphoglucan, water dikinase, chloroplastic-like)

MapMan bin: Carbohydrate metabolism > starch metabolism > degradation > phosphorylation > phosphoglucan, water dikinase (PWD)
Identifier: 3.2.3.1.2
Parent bin: Carbohydrate metabolism > starch metabolism > degradation > phosphorylation
